Pathway: Vancomycin resistance - Ruminiclostridium herbifermentans
KEGG pathway rher01502
Organism: Ruminiclostridium herbifermentans (Prokaryotes > Bacteria > Clostridia > Ruminiclostridium)
Genes are placed on KEGG's reference pathway by orthology. The organism may not use every step.
Class: Human Diseases > Drug resistance: antimicrobial

## Genes
EHE19_017600: D-alanine--D-alanine ligase [K01921; EC 6.3.2.4]
alr (EHE19_002970): alanine racemase [K01775; EC 5.1.1.1]
EHE19_012405: UDP-N-acetylmuramoyl-tripeptide--D-alanyl-D-alanine ligase [K01929; EC 6.3.2.10]
EHE19_012400: phospho-N-acetylmuramoyl-pentapeptide-transferase [K01000; EC 2.7.8.13]
murG (EHE19_012390): undecaprenyldiphospho-muramoylpentapeptide beta-N-acetylglucosaminyltransferase [K02563; EC 2.4.1.227]
EHE19_012200: VanW family protein [K18346]
